Murein Recycling in Sulfitobacter donghicola DSW 25 KCTC 12864 JCM 14565
Subsystem of EMBL GEMs Sulfitobacter donghicola DSW 25 KCTC 12864 JCM 14565, a genome-scale metabolic model of Sulfitobacter donghicola DSW 25 KCTC 12864 JCM 14565. It holds 12 reactions and 13 genes.
The model file names no subsystems; reactions are grouped by the subsystem or pathway that their identifiers have in BiGG, VMH, KEGG or MetaCyc, so a group may be only a fragment of its pathway.

reaction | equation | compartment | EC | gene rule | PMID
MDDEP3pp: Murein D,D-endopeptidase (murein5px4p) (periplasm) | H2O + Two disacharide linked murein units, pentapeptide crosslinked tetrapeptide (A2pm->D-ala) (middle of chain) -> Two linked disacharide pentapeptide and tetrapeptide murein units (uncrosslinked, middle of chain) | periplasm | - | WP_025058450.1 or WP_025058875.1 | -
MDDEP4pp: Murein D,D-endopeptidase (murein4px4px4p) (periplasm) | H2O + Three disacharide linked murein units (tetrapeptide crosslinked tetrapeptide (A2pm->D-ala) & tetrapeptide corsslinked tetrapeptide (A2pm->D-ala)) (middle of chain) -> Three disacharide linked murein units (tetrapeptide crosslinked tetrapeptide (A2pm->D-ala), one uncrosslinked tetrapaptide) (middle of chain) | periplasm | - | WP_025058450.1 or WP_025058875.1 | -
MLTGY4pp: Murein lytic transglycosylase (murein4px4p4p) (periplasm) | Three disacharide linked murein units (tetrapeptide crosslinked tetrapeptide (A2pm->D-ala), one uncrosslinked tetrapaptide) (middle of chain) -> N-Acetyl-D-glucosamine(anhydrous)N-Acetylmuramyl-tetrapeptide + Two disacharide linked murein units, tetrapeptide corsslinked tetrapeptide (A2pm->D-ala) (middle of chain) | periplasm | - | WP_025058952.1 or WP_025059277.1 or WP_025060018.1 or WP_037952446.1 or WP_052033055.1 | -
AGM4PApp: N-Acetyl-D-glucosamine(anhydrous)N-Acetylmuramyl-tetrapeptide amidase (periplasm) | N-Acetyl-D-glucosamine(anhydrous)N-Acetylmuramyl-tetrapeptide + H2O -> L-alanine-D-glutamate-meso-2,6-diaminoheptanedioate-D-alanine + N-Acetyl-D-glucosamine(anhydrous)N-Acetylmuramic acid | periplasm | - | WP_025057726.1 | -
4PCPpp: Tetrapeptide L,D-carboxypeptidase (periplasm) | L-alanine-D-glutamate-meso-2,6-diaminoheptanedioate-D-alanine + H2O -> L-alanine-D-glutamate-meso-2,6-diaminoheptanedioate + D-Alanine | periplasm | - | - | -
MDDEP1pp: Murein D,D-endopeptidase (murein4px4p) (periplasm) | H2O + Two disacharide linked murein units, tetrapeptide corsslinked tetrapeptide (A2pm->D-ala) (middle of chain) -> Two linked disacharide tetrapeptide murein units (uncrosslinked, middle of chain) | periplasm | - | WP_025058450.1 or WP_025058875.1 | -
MLTGY1pp: Murein lytic transglycosylase (murein4p4p) (periplasm) | Two linked disacharide tetrapeptide murein units (uncrosslinked, middle of chain) -> 2 N-Acetyl-D-glucosamine(anhydrous)N-Acetylmuramyl-tetrapeptide | periplasm | - | WP_025058952.1 or WP_025059277.1 or WP_025060018.1 or WP_037952446.1 or WP_052033055.1 | -
MLDEP1pp: Murein L,D-endopeptidase (murein3px3p) (periplasm) | H2O + Two disacharide linked murein units, tripeptide crosslinked tripeptide (A2pm->A2pm) (middle of chain) -> Two linked disacharide tripeptide murein units (uncrosslinked, middle of chain) | periplasm | - | WP_025057811.1 or WP_025058740.1 or WP_025058741.1 or WP_025059616.1 or WP_052033070.1 | -
MLTGY3pp: Murein lytic transglycosylase (murein3p3p) (periplasm) | Two linked disacharide tripeptide murein units (uncrosslinked, middle of chain) -> 2 N-Acetyl-D-glucosamine(anhydrous)N-Acetylmuramyl-tripeptide | periplasm | - | WP_025058952.1 or WP_025059277.1 or WP_025060018.1 or WP_037952446.1 or WP_052033055.1 | -
AGM3PApp: N-Acetyl-D-glucosamine(anhydrous)N-Acetylmuramyl-tripeptide amidase (periplasm) | N-Acetyl-D-glucosamine(anhydrous)N-Acetylmuramyl-tripeptide + H2O -> L-alanine-D-glutamate-meso-2,6-diaminoheptanedioate + N-Acetyl-D-glucosamine(anhydrous)N-Acetylmuramic acid | periplasm | - | WP_025057726.1 | -
MLDEP2pp: Murein L,D-endopeptidase (murein5px3p) (periplasm) | H2O + Two disacharide linked murein units, pentapeptide corsslinked tripeptide (A2pm->A2pm) (middle of chain) -> Two linked disacharide pentapeptide and tripeptide murein units (uncrosslinked, middle of chain) | periplasm | - | WP_025057811.1 or WP_025058740.1 or WP_025058741.1 or WP_025059616.1 or WP_052033070.1 | -
MLTGY2pp: Murein lytic transglycosylase (murein4p3p) (periplasm) | Two linked disacharide tetrapeptide and tripeptide murein units (uncrosslinked, middle of chain) -> N-Acetyl-D-glucosamine(anhydrous)N-Acetylmuramyl-tripeptide + N-Acetyl-D-glucosamine(anhydrous)N-Acetylmuramyl-tetrapeptide | periplasm | - | WP_025058952.1 or WP_025059277.1 or WP_025060018.1 or WP_037952446.1 or WP_052033055.1 | -